Organism: Natranaerovirga pectinivora. Proteins placed by automatic annotation (unreviewed entries).

Member: glucose-1-phosphate adenylyltransferase (EC 2.7.7.27). Genes: glgC (EDC18_10370, A0A4R3MM90)
  alpha-D-glucose 1-phosphate + ATP + H(+) = ADP-alpha-D-glucose + diphosphate [RHEA:12120]
Member: starch synthase (EC 2.4.1.21). Genes: glgA (EDC18_10368, A0A4R3MM44)
  [(1->4)-alpha-D-glucosyl](n) + ADP-alpha-D-glucose = [(1->4)-alpha-D-glucosyl](n+1) + ADP + H(+) [RHEA:18189]
Other members. Genes: glgB (EDC18_10371, A0A4R3MKX8)

Pathway: glycogen biosynthesis (glycan biosynthesis) in Natranaerovirga pectinivora.
